GMP biosynthesis in [Borrelia] chilensis

Class: Purine metabolism. Proteins placed by automatic annotation (unreviewed entries).

Sub-pathway: GMP from XMP (L-Gln route)
Step 1 of 1: GMP synthase (glutamine-hydrolyzing) (EC 6.3.5.2). Genes: guaA (OY14_04245, A0A0A7UZ29)
  XMP + L-glutamine + ATP + H2O = GMP + L-glutamate + AMP + diphosphate + 2 H(+) [RHEA:11680]
